Gluconeogenesis in Psychrosphaera saromensis

Class: Carbohydrate biosynthesis. Proteins placed by automatic annotation (unreviewed entries).

Member: pyruvate, water dikinase (EC 2.7.9.2). Genes: BTO11_12075 (A0A2S7UX53)
  pyruvate + ATP + H2O = phosphoenolpyruvate + AMP + phosphate + 2 H(+) [RHEA:11364]
Member: glucose-6-phosphate isomerase (EC 5.3.1.9). Genes: pgi (BTO11_07635, A0A2S7UUX4)
  alpha-D-glucose 6-phosphate = beta-D-fructose 6-phosphate [RHEA:11816]
Member: triose-phosphate isomerase (EC 5.3.1.1). Genes: tpiA (BTO11_07495, A0A2S7UU61)
  D-glyceraldehyde 3-phosphate = dihydroxyacetone phosphate [RHEA:18585]
Member: phosphoenolpyruvate carboxykinase (ATP) (EC 4.1.1.49). Genes: pckA (BTO11_05595, A0A2S7UTY0)
  oxaloacetate + ATP = phosphoenolpyruvate + ADP + CO2 [RHEA:18617]
